Organism: Vigna unguiculata

Inferred computationally, by protein orthology, from the curated rice pathway; names of forms and residue numbers follow that pathway's proteins.

Steps, following the curated links (steps without a link are placed after those that make their inputs):

1. Conversion of HPP to HGTA
HPP + O2 => CO2 + HGTA
Compartment: cytosol
Catalyst: Homologues of 4-hydroxylphenyl pyruvate dehydrogenase/glyoxalase family protein, 4-hydroxyphenylpyruvate dioxygenase activity (EC 1.13.11.27)
Where:
  HPP = 3-(4-hydroxyphenyl)pyruvate
  HGTA = homogentisate
  Homologues of 4-hydroxylphenyl pyruvate dehydrogenase/glyoxalase family protein = any of Vigun08g191200.v1.2, Vigun08g191300.v1.2
Follows, from another pathway: Tyrosine aminotransferase
Next: step 2
Leads on, in another pathway, to: Homogentisate 1,2-dioxygenase

2. Conversion of HGTA to MPBQ
HGTA [chloroplast stroma] + phytyl-PP [chloroplast stroma] => 2-methyl-6-phytyl-1,4-benzoquinone [chloroplast stroma] + CO2 [chloroplast] + PPi [chloroplast]
Catalyst: Vigun07g060600.v1.2 [chloroplast inner membrane], homogentisate phytyltransferase activity (EC 2.5.1.115)
Where:
  phytyl-PP = (E)-3,7,11,15-tetramethylhexadec-2-en-1-yl diphosphate
  2-methyl-6-phytyl-1,4-benzoquinone = (R,R)-2-methyl-6-phytylhydroquinone
Next: step 3

3. Conversion of MPBQ to DMPBQ
2-methyl-6-phytyl-1,4-benzoquinone + AdoMet => 2,3-dimethyl-6-phytyl-1,4-benzoquinone + AdoHcy
Compartment: chloroplast stroma
Catalyst: Homologues of MPBQ methyltransferase [chloroplast inner membrane], methyltransferase activity (EC 2.1.1)
Where:
  AdoMet = S-adenosyl-L-methionine zwitterion
  2,3-dimethyl-6-phytyl-1,4-benzoquinone = (R,R)-2,3-dimethyl-6-phytylhydroquinone
  AdoHcy = S-adenosyl-L-homocysteine zwitterion
  Homologues of MPBQ methyltransferase = any of Vigun07g106100.v1.2, Vigun07g002800.v1.2

4. Conversion of gamma-tocopherol to alpha-tocopherol
AdoMet + gamma-tocopherol => AdoHcy + alpha-tocopherol
Compartment: chloroplast stroma
Where:
  alpha-tocopherol = (R,R,R)-alpha-tocopherol

5. Conversion of delta-tocopherol to beta-tocopherol
delta-tocopherol + AdoMet => beta-tocopherol + AdoHcy
Compartment: chloroplast stroma
Catalyst: Homologues of delta-tocopherol methyltransferase, tocopherol C-methyltransferase activity (EC 2.1.1.95)
Where:
  Homologues of delta-tocopherol methyltransferase = any of Vigun11g208400.v1.2, Vigun11g208200.v1.2

Genes (7): Vigun07g002800.v1.2, Vigun07g060600.v1.2, Vigun07g106100.v1.2, Vigun08g191200.v1.2, Vigun08g191300.v1.2, Vigun11g208200.v1.2, Vigun11g208400.v1.2

Pathway: Vitamin E biosynthesis
Plant Reactome R-VUN-1119287; GO: vitamin E biosynthetic process (GO:0010189)

Part of: Cofactor biosyntheses